EMBL GEMs Thiothrix nivea DSM 5205: Valine, leucine, and isoleucine metabolism
Organism: Thiothrix nivea DSM 5205
16 reactions and 13 genes.
The model file names no subsystems; reactions are grouped by the subsystem or pathway that their identifiers have in BiGG, VMH, KEGG or MetaCyc, so a group may be only a fragment of its pathway.

- H+ + 2 Pyruvate -> (S)-2-Acetolactate + CO2 in the cytosol. Acetolactate synthase (EC 2.2.1.6), encoded by WP_002710055.1 or (WP_002707012.1 and WP_002707013.1).
- (R)-2,3-Dihydroxy-3-methylbutanoate + NADP+ <-> (S)-2-Acetolactate + H+ + NADPH in the cytosol. Ketol-acid reductoisomerase (2,3-dihydroxy-3-methylbutanoate) (EC 1.1.1.86), encoded by WP_040839863.1.
- (R)-2,3-Dihydroxy-3-methylbutanoate -> 3-Methyl-2-oxobutanoate + H2O in the cytosol. Dihydroxy-acid dehydratase (2,3-dihydroxy-3-methylbutanoate) (EC 4.2.1.9), encoded by WP_002708876.1.
- 3-Methyl-2-oxobutanoate + Acetyl-CoA + H2O -> 3-Carboxy-3-hydroxy-4-methylpentanoate + CoA + H+ in the cytosol. 2-isopropylmalate synthase (EC 2.3.3.13), encoded by WP_002710365.1.
- 2-Isopropylmaleate + H2O <-> 3-Carboxy-3-hydroxy-4-methylpentanoate in the cytosol. 2-isopropylmalate hydratase (EC 4.2.1.33), encoded by WP_002710034.1 and WP_002710036.1.
- 2-Oxoglutarate + L-Valine <-> 3-Methyl-2-oxobutanoate + L-Glutamate in the cytosol. Valine transaminase (EC 2.6.1.6), encoded by WP_002708402.1 or WP_002708686.1.
- 2-Oxoglutarate + L-Isoleucine <-> (S)-3-Methyl-2-oxopentanoate + L-Glutamate in the cytosol. Isoleucine transaminase (EC 2.6.1.42), encoded by WP_002708402.1 or WP_002708686.1.
- 2-Oxoglutarate + L-Leucine <-> 4-Methyl-2-oxopentanoate + L-Glutamate in the cytosol. Leucine transaminase (EC 2.6.1.67), encoded by WP_002708686.1.
- 4-Methyl-2-oxopentanoate + L-Glutamate -> 2-Oxoglutarate + L-Leucine in the cytosol. Leucine transaminase (irreversible) (EC 2.6.1.67), encoded by WP_002708402.1.
- 3-Carboxy-2-hydroxy-4-methylpentanoate + NAD+ -> 3-Carboxy-4-methyl-2-oxopentanoate + H+ + NADH in the cytosol. 3-isopropylmalate dehydrogenase (EC 1.1.1.85), encoded by WP_002710037.1 or WP_002710628.1.
- 3-Carboxy-4-methyl-2-oxopentanoate + H+ -> 4-Methyl-2-oxopentanoate + CO2 in the cytosol. 2-Oxo-4-methyl-3-carboxypentanoate decarboxylation (EC 1.1.1.85), spontaneous (no gene).
- 3-Carboxy-2-hydroxy-4-methylpentanoate <-> 2-Isopropylmaleate + H2O in the cytosol. 3-isopropylmalate dehydratase (EC 4.2.1.33), encoded by WP_002710034.1 and WP_002710036.1.
- L-Threonine -> 2-Oxobutanoate + Ammonium in the cytosol. L-threonine deaminase (EC 4.3.1.19), encoded by WP_002708097.1.
- 2-Oxobutanoate + H+ + Pyruvate -> (S)-2-Aceto-2-hydroxybutanoate + CO2 in the cytosol. 2-aceto-2-hydroxybutanoate synthase (EC 2.2.1.6), encoded by WP_002707012.1 and WP_002707013.1.
- (S)-2-Aceto-2-hydroxybutanoate + H+ + NADPH <-> (R)-2,3-Dihydroxy-3-methylpentanoate + NADP+ in the cytosol. Ketol-acid reductoisomerase (2-Acetolactate) (EC 1.1.1.86), encoded by WP_040839863.1.
- (R)-2,3-Dihydroxy-3-methylpentanoate -> (S)-3-Methyl-2-oxopentanoate + H2O in the cytosol. Dihydroxy-acid dehydratase (2,3-dihydroxy-3-methylpentanoate) (EC 4.2.1.9), encoded by WP_002708876.1.

Genes: WP_002707012.1, WP_002707013.1, WP_002710055.1, WP_002708876.1, WP_002708402.1, WP_002708686.1, WP_002710037.1, WP_002710628.1, WP_002710034.1, WP_002710036.1, WP_002710365.1, WP_040839863.1, WP_002708097.1